Organism: Cercopithifilaria johnstoni. Proteins placed by automatic annotation (unreviewed entries).

Sub-pathway: deamido-NAD(+) from nicotinate D-ribonucleotide
Step 1 of 1: nicotinate-nucleotide adenylyltransferase (EC 2.7.7.18); nicotinamide-nucleotide adenylyltransferase (EC 2.7.7.1). Genes: CJOHNSTONI_LOCUS3853 (A0A8J2Q643)
  nicotinate beta-D-ribonucleotide + ATP + H(+) = deamido-NAD(+) + diphosphate [RHEA:22860]
  beta-nicotinamide D-ribonucleotide + ATP + H(+) = diphosphate + NAD(+) [RHEA:21360]

Sub-pathway: nicotinamide D-ribonucleotide from 5-phospho-alpha-D-ribose 1-diphosphate and nicotinamide
Step 1 of 1: nicotinamide phosphoribosyltransferase (EC 2.4.2.12). Genes: CJOHNSTONI_LOCUS2624 (A0A8J2M074)
  beta-nicotinamide D-ribonucleotide + diphosphate = 5-phospho-alpha-D-ribose 1-diphosphate + nicotinamide + H(+) [RHEA:16149]

Sub-pathway: quinolinate from L-kynurenine
Step 2 of 3: kynureninase (EC 3.7.1.3). Genes: CJOHNSTONI_LOCUS3450 (A0A8J2M1N8)
  L-kynurenine + H2O = anthranilate + L-alanine + H(+) [RHEA:16813]
  3-hydroxy-L-kynurenine + H2O = 3-hydroxyanthranilate + L-alanine + H(+) [RHEA:25143]

Not placed at a step:
Other members. Genes: CJOHNSTONI_LOCUS2845 (A0A8J2MKU7)

Pathway: NAD(+) biosynthesis (cofactor biosynthesis) in Cercopithifilaria johnstoni.
